A KEGG organism pathway
Organism: Streptomyces actuosus (Prokaryotes > Bacteria > Actinomycetota > Streptomyces)
Genes are placed on KEGG's reference pathway by orthology. The organism may not use every step.
Only part of this genome's gene assignments is listed here.

## Reactions
  2,5-Dichloro-carboxymethylenebut-2-en-4-olide => 2,5-Dichloro-4-oxohex-2-enedioate. 2,5-Dichloro-carboxymethylenebut-2-en-4-olide + H2O <=> 2,5-Dichloro-4-oxohex-2-enedioate (R06835, EC 3.1.1.45). Catalysed by carboxymethylenebutenolidase: DMT42_02415.
  Chloroacetic acid => Glycolate. Chloroacetic acid + H2O <=> Glycolate + Hydrochloric acid (R05287, EC 3.8.1.3). Catalysed by haloacetate dehalogenase: DMT42_00680, DMT42_01870.
  cis-2-Chloro-4-carboxymethylenebut-2-en-1,4-olide => 2-Chloromaleylacetate. cis-2-Chloro-4-carboxymethylenebut-2-en-1,4-olide + H2O <=> 2-Chloromaleylacetate (R05511, EC 3.1.1.45). Catalysed by carboxymethylenebutenolidase: DMT42_02415.
  trans-4-Carboxymethylenebut-2-en-4-olide => 2-Maleylacetate. trans-4-Carboxymethylenebut-2-en-4-olide + H2O <=> 2-Maleylacetate (R06838, EC 3.1.1.45). Catalysed by carboxymethylenebutenolidase: DMT42_02415.
  cis-4-Carboxymethylenebut-2-en-4-olide => 2-Maleylacetate. cis-4-Carboxymethylenebut-2-en-4-olide + H2O <=> 2-Maleylacetate (R03893, EC 3.1.1.45). Catalysed by carboxymethylenebutenolidase: DMT42_02415.
  Protoanemonin => cis-Acetylacrylate. Protoanemonin + H2O <=> cis-Acetylacrylate (R05510, EC 3.1.1.45). Catalysed by carboxymethylenebutenolidase: DMT42_02415.
  2,3,5-Trichlorodienelactone => 2,3,5-Trichloromaleylacetate. 2,3,5-Trichlorodienelactone + H2O <=> 2,3,5-Trichloromaleylacetate (R09136, EC 3.1.1.45). Catalysed by carboxymethylenebutenolidase: DMT42_02415.

Name of this pathway: Chlorocyclohexane and chlorobenzene degradation - Streptomyces actuosus
KEGG pathway sact00361
Class: Metabolism > Xenobiotics biodegradation and metabolism
